A KEGG organism pathway
Organism: Nitratiruptor sp. SB155-2 (Prokaryotes > Bacteria > Campylobacterota > Nitratiruptor)
Genes are placed on KEGG's reference pathway by orthology. The organism may not use every step.

Reactions
- Phenol => 4-Hydroxybenzoate. 4-Hydroxybenzoate <=> Phenol + CO2 (R01238, EC 4.1.1.61). Catalysed by flavin prenyltransferase: ubiX (NIS_0821).

The pathway described above: Aminobenzoate degradation - Nitratiruptor sp. SB155-2
KEGG pathway nis00627
Class: Metabolism > Xenobiotics biodegradation and metabolism
